Arginine and proline metabolism in Nocardiopsis alkaliphila YIM 80379
Subsystem of EMBL GEMs Nocardiopsis alkaliphila YIM 80379, a genome-scale metabolic model of Nocardiopsis alkaliphila YIM 80379. It holds 28 reactions and 31 genes.
The model file names no subsystems; reactions are grouped by the subsystem or pathway that their identifiers have in BiGG, VMH, KEGG or MetaCyc, so a group may be only a fragment of its pathway.

reaction | equation | compartment | EC | gene rule | PMID
ACODA: Acetylornithine deacetylase | N2-Acetyl-L-ornithine + H2O -> Acetate + Ornithine | cytosol | 3.5.1.16 | WP_017605856.1 | -
OCBT: Ornithine carbamoyltransferase | Carbamoyl phosphate + Ornithine <-> L-Citrulline + H+ + Phosphate | cytosol | 2.1.3.3 | WP_017606011.1 | -
ARGSS: Argininosuccinate synthase | L-Aspartate + ATP + L-Citrulline -> AMP + N(omega)-(L-Arginino)succinate + H+ + Diphosphate | cytosol | 6.3.4.5 | WP_017606192.1 | -
ARGSL: Argininosuccinate lyase | N(omega)-(L-Arginino)succinate <-> L-Arginine + Fumarate | cytosol | 4.3.2.1 | WP_017606013.1 or WP_017606192.1 | -
ORNTA: Ornithine transaminase | 2-Oxoglutarate + Ornithine -> L-Glutamate + L-Glutamate 5-semialdehyde | cytosol | 2.6.1.13 | WP_017606214.1 | -
G5SADs: L-glutamate 5-semialdehyde dehydratase (spontaneous) | L-Glutamate 5-semialdehyde -> 1-Pyrroline-5-carboxylate + H+ + H2O | cytosol | - | none (spontaneous) | -
P5CD: 1-pyrroline-5-carboxylate dehydrogenase | 1-Pyrroline-5-carboxylate + 2 H2O + NAD+ -> L-Glutamate + H+ + NADH | cytosol | 1.5.1.12 | WP_017605688.1 or WP_017606749.1 | -
ACGS: N-acetylglutamate synthase | Acetyl-CoA + L-Glutamate -> N-Acetyl-L-glutamate + CoA + H+ | cytosol | 2.3.1.1 | WP_017603797.1 or WP_017606008.1 | -
ACGK: Acetylglutamate kinase | N-Acetyl-L-glutamate + ATP -> N-Acetyl-L-glutamyl 5-phosphate + ADP | cytosol | 2.7.2.8 | WP_017603278.1 or WP_051046030.1 | -
AGPR: N-acetyl-g-glutamyl-phosphate reductase | N-Acetyl-L-glutamate 5-semialdehyde + NADP+ + Phosphate <-> N-Acetyl-L-glutamyl 5-phosphate + H+ + NADPH | cytosol | 1.2.1.38 | WP_017603277.1 or WP_017606007.1 | -
ACOTA: Acetylornithine transaminase | N2-Acetyl-L-ornithine + 2-Oxoglutarate <-> N-Acetyl-L-glutamate 5-semialdehyde + L-Glutamate | cytosol | 2.6.1.11 | WP_017604709.1 or WP_017606010.1 | -
NACODA: N-acetylornithine deacetylase | N-Acetyl-L-glutamate 5-semialdehyde + H2O -> Acetate + L-Glutamate 5-semialdehyde | cytosol | - | WP_017605856.1 | -
GLU5K: Glutamate 5-kinase | ATP + L-Glutamate -> ADP + L-Glutamate 5-phosphate | cytosol | 2.7.2.11 | WP_017606697.1 | -
G5SD: Glutamate-5-semialdehyde dehydrogenase | L-Glutamate 5-phosphate + H+ + NADPH -> L-Glutamate 5-semialdehyde + NADP+ + Phosphate | cytosol | 1.2.1.41 | WP_017606705.1 | -
G5SD2: Glutamate 5 semialdehyde dehydrogenase | L-Glutamate 5-phosphate + H+ + NADH -> L-Glutamate 5-semialdehyde + NAD+ + Phosphate | cytosol | 1.2.1.41 | WP_017606705.1 | -
P5CR: Pyrroline-5-carboxylate reductase | 1-Pyrroline-5-carboxylate + 2 H+ + NADPH -> NADP+ + L-Proline | cytosol | 1.5.1.2 | WP_017603809.1 | -
PROD2: Proline dehydrogenase | FAD + L-Proline -> 1-Pyrroline-5-carboxylate + FADH2 + H+ | cytosol | 1.5.99.8 | WP_017605687.1 or WP_017606749.1 | -
P5CRx: Pyrroline-5-carboxylate reductase(nadh) | 1-Pyrroline-5-carboxylate + 2 H+ + NADH -> NAD+ + L-Proline | cytosol | 1.5.99.8 | WP_017603809.1 | -
ADMDC: Adenosylmethionine decarboxylase | S-Adenosyl-L-methionine + H+ -> S-Adenosylmethioninamine + CO2 | cytosol | 4.1.1.50 | - | -
SPMS: Spermidine synthase | S-Adenosylmethioninamine + Putrescine -> 5-Methylthioadenosine + H+ + Spermidine | cytosol | 2.5.1.16 | WP_017603926.1 | -
MTAN: Methylthioadenosine nucleosidase | 5-Methylthioadenosine + H2O -> 5-Methylthio-D-ribose + Adenine | cytosol | 3.2.2.9 | - | -
AMPTASEPG: Aminopeptidase (pro-gly) | H2O + L-Prolinylglycine -> Glycine + L-Proline | cytosol | - | WP_017603506.1 or WP_017606979.1 | -
CBPS: Carbamoyl-phosphate synthase (glutamine-hydrolysing) | 2 ATP + L-Glutamine + H2O + Bicarbonate -> 2 ADP + Carbamoyl phosphate + L-Glutamate + 2 H+ + Phosphate | cytosol | 6.3.5.5 | WP_017605975.1 or WP_026117843.1 | -
PTRCTA: Putrescine Transaminase | 2-Oxoglutarate + Putrescine -> 4-Aminobutanal + L-Glutamate | cytosol | 2.6.1.82 | WP_017604097.1 | -
ABUTD: Aminobutyraldehyde dehydrogenase | 4-Aminobutanal + H2O + NAD+ -> 4-Aminobutanoate + 2 H+ + NADH | cytosol | 1.2.1.3 | WP_017605901.1 or WP_083903341.1 | -
ABTA: 4-aminobutyrate transaminase | 4-Aminobutanoate + 2-Oxoglutarate -> L-Glutamate + Succinic semialdehyde | cytosol | 2.6.1.19 | WP_017604097.1 or WP_017604709.1 | -
SSALx: Succinate-semialdehyde dehydrogenase (NAD) | H2O + NAD+ + Succinic semialdehyde -> 2 H+ + NADH + Succinate | cytosol | 1.2.1.24 | WP_017604096.1 or WP_017604406.1 | -
SSALy: Succinate-semialdehyde dehydrogenase (NADP) | H2O + NADP+ + Succinic semialdehyde -> 2 H+ + NADPH + Succinate | cytosol | 1.2.1.79 | WP_017604096.1 or WP_017604406.1 or WP_017604751.1 or WP_017606936.1 | -

Genes: WP_017604097.1, WP_017604709.1, WP_017605901.1, WP_083903341.1, WP_017603278.1, WP_051046030.1, WP_017603797.1, WP_017606008.1, WP_017605856.1, WP_017606010.1, WP_017603277.1, WP_017606007.1, WP_017603506.1, WP_017606979.1, WP_017606013.1, WP_017606192.1, WP_017605975.1, WP_026117843.1, WP_017606705.1, WP_017606697.1, WP_017606011.1, WP_017606214.1, WP_017605688.1, WP_017606749.1, WP_017603809.1, WP_017605687.1, WP_017603926.1, WP_017604096.1, WP_017604406.1, WP_017604751.1, WP_017606936.1